Pathway: Porphyrin metabolism - Flavobacterium flavipigmentatum
KEGG pathway ffv00860
Organism: Flavobacterium flavipigmentatum (Prokaryotes > Bacteria > Bacteroidota > Flavobacterium)
The steps and any description are KEGG's general ones. This genome's genes are matched to them by orthology.
Class: Metabolism > Metabolism of cofactors and vitamins

Heme biosynthesis, plants and bacteria, glutamate => heme (module M00121, complete in this genome)
Step 1: L-Glutamate => L-Glutamyl-tRNA(Glu). tRNA(Glu) + L-Glutamate + ATP <=> L-Glutamyl-tRNA(Glu) + Diphosphate + AMP (R05578, EC 6.1.1.17). Catalysed by glutamyl-tRNA synthetase: gltX (LNP22_05115).
Step 2: L-Glutamyl-tRNA(Glu) => (S)-4-Amino-5-oxopentanoate. L-Glutamyl-tRNA(Glu) + NADPH + H+ <=> (S)-4-Amino-5-oxopentanoate + tRNA(Glu) + NADP+ (R04109, EC 1.2.1.70). Catalysed by glutamyl-tRNA reductase: hemA (LNP22_04870).
Step 3: (S)-4-Amino-5-oxopentanoate => 5-Aminolevulinate. 5-Aminolevulinate <=> (S)-4-Amino-5-oxopentanoate (R02272, EC 5.4.3.8). Catalysed by glutamate-1-semialdehyde 2,1-aminomutase: LNP22_03720, hemL (LNP22_09430).
Step 4: 5-Aminolevulinate => Porphobilinogen. 2 5-Aminolevulinate <=> Porphobilinogen + 2 H2O (R00036, EC 4.2.1.24). Catalysed by porphobilinogen synthase: hemB (LNP22_04910).
Step 5: Porphobilinogen => Hydroxymethylbilane. 4 Porphobilinogen + H2O <=> Hydroxymethylbilane + 4 Ammonia (R00084, EC 2.5.1.61). Catalysed by hydroxymethylbilane synthase: hemC (LNP22_04875).
Step 6: Hydroxymethylbilane => Uroporphyrinogen III. Hydroxymethylbilane <=> Uroporphyrinogen III + H2O (R03165, EC 4.2.1.75). Catalysed by uroporphyrinogen-III synthase: LNP22_03285, LNP22_04880.
Step 7: Uroporphyrinogen III => Coproporphyrinogen III. Uroporphyrinogen III <=> Coproporphyrinogen III + 4 CO2 (R03197, EC 4.1.1.37). Catalysed by uroporphyrinogen decarboxylase: hemE (LNP22_00910), hemE (LNP22_04885).
Step 8: Coproporphyrinogen III => Protoporphyrinogen IX. Coproporphyrinogen III + Oxygen <=> Protoporphyrinogen IX + 2 CO2 + 2 H2O (R03220, EC 1.3.3.3). Catalysed by coproporphyrinogen III oxidase: hemF (LNP22_04905). Alternatively: Coproporphyrinogen III + 2 S-Adenosyl-L-methionine <=> Protoporphyrinogen IX + 2 CO2 + 2 L-Methionine + 2 5'-Deoxyadenosine (R06895, EC 1.3.98.3). Catalysed by oxygen-independent coproporphyrinogen III oxidase: hemN (LNP22_11920).
Step 9: Protoporphyrinogen IX => Protoporphyrin. Protoporphyrinogen IX + 3 Acceptor <=> Protoporphyrin + 3 Reduced acceptor (R12605, EC 1.3.99.-). Catalysed by protoporphyrinogen IX oxidase: LNP22_04820.
Step 10: Protoporphyrin => Heme. Protoporphyrin + Fe2+ <=> Heme + 2 H+ (R00310, EC 4.98.1.1). Catalysed by protoporphyrin/coproporphyrin ferrochelatase: hemH (LNP22_04825).

Cobalamin biosynthesis, cobyrinate a,c-diamide => cobalamin (module M00122, partly present)
Step 1: Cob(II)yrinate a,c diamide => Adenosyl cobyrinate a,c diamide. 2 ATP + 2 Cob(II)yrinate a,c diamide + [Reduced NADPH---hemoprotein reductase] <=> 2 Triphosphate + 2 Adenosyl cobyrinate a,c diamide + [Oxidized NADPH---hemoprotein reductase] (R12184, EC 2.5.1.17). Catalysed by cob(I)alamin adenosyltransferase: LNP22_18175.
Step 2: Adenosyl cobyrinate a,c diamide => Adenosyl cobyrinate hexaamide. Reaction R05225. No gene is listed for this step.
Step 3: Adenosyl cobyrinate hexaamide => Adenosyl cobinamide. Reaction R07302. No gene is listed for this step.
Step 4: Adenosyl cobinamide => Adenosyl cobinamide phosphate. Adenosyl cobinamide + ATP <=> Adenosyl cobinamide phosphate + ADP (R05221, EC 2.7.1.156). Catalysed by adenosylcobinamide kinase / adenosylcobinamide-phosphate guanylyltransferase: cobU (LNP22_00550). Alternatively: Adenosyl cobinamide + GTP <=> Adenosyl cobinamide phosphate + GDP (R06558, EC 2.7.1.156). Catalysed by adenosylcobinamide kinase / adenosylcobinamide-phosphate guanylyltransferase: cobU.
Step 5: Adenosyl cobinamide phosphate => Adenosine-GDP-cobinamide. Adenosyl cobinamide phosphate + GTP <=> Adenosine-GDP-cobinamide + Diphosphate (R05222, EC 2.7.7.62). Catalysed by adenosylcobinamide kinase / adenosylcobinamide-phosphate guanylyltransferase: cobU.
Step 6: New starting compound: Dimethylbenzimidazole => N1-(5-Phospho-alpha-D-ribosyl)-5,6-dimethylbenzimidazole. Nicotinate D-ribonucleotide + Dimethylbenzimidazole <=> Nicotinate + N1-(5-Phospho-alpha-D-ribosyl)-5,6-dimethylbenzimidazole + H+ (R04148, EC 2.4.2.21). Catalysed by nicotinate-nucleotide--dimethylbenzimidazole phosphoribosyltransferase: cobT (LNP22_00555).
Step 7: N1-(5-Phospho-alpha-D-ribosyl)-5,6-dimethylbenzimidazole => alpha-Ribazole. N1-(5-Phospho-alpha-D-ribosyl)-5,6-dimethylbenzimidazole + H2O <=> alpha-Ribazole + Orthophosphate (R04594, EC 3.1.3.73). Catalysed by alpha-ribazole phosphatase: cobC (LNP22_00565).
Step 8: Adenosine-GDP-cobinamide + alpha-Ribazole => Cobamide coenzyme. Cobamide coenzyme + GMP <=> Adenosine-GDP-cobinamide + alpha-Ribazole (R05223, EC 2.7.8.26). Catalysed by adenosylcobinamide-GDP ribazoletransferase: LNP22_00560.

Siroheme biosynthesis, glutamyl-tRNA => siroheme (module M00846, partly present)
Step 1: L-Glutamyl-tRNA(Glu) => (S)-4-Amino-5-oxopentanoate. Reaction R04109 (hemA), as in step 2 of module M00121.
Step 2: (S)-4-Amino-5-oxopentanoate => 5-Aminolevulinate. Reaction R02272 (LNP22_03720, hemL), as in step 3 of module M00121.
Step 3: 5-Aminolevulinate => Porphobilinogen. Reaction R00036 (hemB), as in step 4 of module M00121.
Step 4: Porphobilinogen => Hydroxymethylbilane. Reaction R00084 (hemC), as in step 5 of module M00121.
Step 5: Hydroxymethylbilane => Uroporphyrinogen III. Reaction R03165 (LNP22_03285, LNP22_04880), as in step 6 of module M00121.
Step 6: Uroporphyrinogen III => Precorrin 2. 2 S-Adenosyl-L-methionine + Uroporphyrinogen III <=> 2 S-Adenosyl-L-homocysteine + Precorrin 2 (R03194, EC 2.1.1.107). Catalysed by uroporphyrin-III C-methyltransferase: cobA (LNP22_07340), cobA (LNP22_17640).
Step 7: Precorrin 2 => Sirohydrochlorin. Precorrin 2 + NAD+ <=> Sirohydrochlorin + NADH + H+ (R03947, EC 1.3.1.76). Catalysed by precorrin-2 dehydrogenase: LNP22_07345.
Step 8: Sirohydrochlorin => Siroheme. Reaction R02864. No gene is listed for this step.

Further reactions
Coproporphyrin III => Fe-coproporphyrin III. Fe-coproporphyrin III + 2 H+ <=> Coproporphyrin III + Fe2+ (R11329, EC 4.99.1.9). Catalysed by protoporphyrin/coproporphyrin ferrochelatase: hemH.
Cob(I)yrinate a,c diamide => Adenosyl cobyrinate a,c diamide. Cob(I)yrinate a,c diamide + ATP <=> Adenosyl cobyrinate a,c diamide + Triphosphate (R05220, EC 2.5.1.17). Catalysed by cob(I)alamin adenosyltransferase: LNP22_18175.
Uroporphyrinogen I => Coproporphyrinogen I. Uroporphyrinogen I <=> Coproporphyrinogen I + 4 CO2 (R04972, EC 4.1.1.37). Catalysed by uroporphyrinogen decarboxylase: hemE.
Protoporphyrin => Magnesium protoporphyrin. ATP + Protoporphyrin + Magnesium cation + H2O <=> ADP + Orthophosphate + Magnesium protoporphyrin + 2 H+ (R03877, EC 6.6.1.1). Catalysed by magnesium chelatase subunit I: LNP22_15295.
Heme => Heme O. Heme + H2O + trans,trans-Farnesyl diphosphate <=> Heme O + Diphosphate (R07411, EC 2.5.1.141). Catalysed by heme o synthase: cyoE (LNP22_08000).
Heme O => Heme A. Heme O + H2O + 2 Acceptor <=> Heme A + 2 Reduced acceptor (R07412, EC 1.17.99.9). Catalysed by heme a synthase: LNP22_17830.
Cob(I)alamin => Cobamide coenzyme. ATP + Cob(I)alamin <=> Triphosphate + Cobamide coenzyme (R01492, EC 2.5.1.17). Catalysed by cob(I)alamin adenosyltransferase: LNP22_18175.
Cobinamide => Adenosyl cobinamide. ATP + Cobinamide <=> Triphosphate + Adenosyl cobinamide (R07268, EC 2.5.1.17). Catalysed by cob(I)alamin adenosyltransferase: LNP22_18175.

Modules complete in this genome
Heme biosynthesis, plants and bacteria, glutamate => heme (M00121)
